Roseitalea-porphyridii (paromita98/RECONSTRUCTION-OF-GENOME-SCALE-METABOLIC-MODEL): L-tryptophan degradation X (mammalian, via tryptamine)
Organism: Roseitalea porphyridii
24 reactions and 16 genes.

- H2O + NADP + 2,5-Dioxopentanoate <-> 2 H+ + 2-Oxoglutarate + NADPH in the cytosol. 2,5-dioxopentanoate:NADP+ 5-oxidoreductase (EC 1.2.1.3, 1.1.1.70), encoded by NZ_CP036532_1_1265319_1264015 or NZ_CP036532_1_2038252_2039673 or NZ_CP036532_1_2249264_2247795 or NZ_CP036532_1_2904994_2906442 or NZ_CP036532_1_3110084_3108684 or NZ_CP036532_1_3247791_3246301 or NZ_CP036532_1_3283739_3282312 or NZ_CP036532_1_577726_579150 or NZ_CP036532_1_674118_675515 or NZ_CP036532_1_830655_829297. KEGG R00264; MetaNetX MNXR106443.
- H2O + NAD + Acetaldehyde -> 2 H+ + NADH + Acetate in the cytosol. Acetaldehyde:NAD+ oxidoreductase (EC 1.2.1.3, 1.1.1.70), encoded by NZ_CP036532_1_1265328_1263973 or NZ_CP036532_1_2038273_2039709 or NZ_CP036532_1_2249264_2247795 or NZ_CP036532_1_2904994_2906442 or NZ_CP036532_1_3110084_3108684 or NZ_CP036532_1_3247791_3246301 or NZ_CP036532_1_3283718_3282306 or NZ_CP036532_1_577735_579153 or NZ_CP036532_1_674118_675515. KEGG R00710; MetaNetX MNXR95749.
- 2 H+ + NADH + beta-Alanine <-> H2O + NAD + 3-Aminopropanal in the cytosol. 3-aminopropanal:NAD+ oxidoreductase (EC 1.2.1.3, 1.1.1.70), encoded by NZ_CP036532_1_1265328_1263973 or NZ_CP036532_1_2038273_2039709 or NZ_CP036532_1_2249264_2247795 or NZ_CP036532_1_2904994_2906442 or NZ_CP036532_1_3110084_3108684 or NZ_CP036532_1_3247791_3246301 or NZ_CP036532_1_3283718_3282306 or NZ_CP036532_1_577735_579153 or NZ_CP036532_1_674118_675515. KEGG R00904; MetaNetX MNXR95748.
- H2O + NAD + D-Glyceraldehyde -> 2 H+ + NADH + Glycerate in the cytosol. D-Glyceraldehyde:NAD+ oxidoreductase (EC 1.2.1.3, 1.1.1.70), encoded by NZ_CP036532_1_1265319_1264015 or NZ_CP036532_1_2038252_2039673 or NZ_CP036532_1_2249264_2247795 or NZ_CP036532_1_2904994_2906442 or NZ_CP036532_1_3110084_3108684 or NZ_CP036532_1_3247791_3246301 or NZ_CP036532_1_3283739_3282312 or NZ_CP036532_1_577735_579153 or NZ_CP036532_1_674118_675515. KEGG R01752; MetaNetX MNXR100310.
- H2O + NADP + 4-Aminobutanal -> 2 H+ + NADPH + GABA in the cytosol. 4-Aminobutyraldehyde:NAD+ oxidoreductase (EC 1.2.1.3, 1.1.1.70), encoded by NZ_CP036532_1_1265319_1264015 or NZ_CP036532_1_2038252_2039673 or NZ_CP036532_1_2249264_2247795 or NZ_CP036532_1_2904994_2906442 or NZ_CP036532_1_3110084_3108684 or NZ_CP036532_1_3247791_3246301 or NZ_CP036532_1_3283739_3282312 or NZ_CP036532_1_577735_579153 or NZ_CP036532_1_674118_675515. KEGG R01986; MetaNetX MNXR94991.
- H2O + O2 + Tryptamine -> H2O2 + NH3 + Indoleacetaldehyde in the cytosol. Tryptamine:oxygen oxidoreductase(deaminating)(flavin-containing) (EC 1.4.3.22), no gene assigned. KEGG R02173; MetaNetX MNXR104952.
- H2O + NAD + Indoleacetaldehyde <-> 2 H+ + NADH + Indoleacetate in the cytosol. Indole-3-acetaldehyde:NAD+ oxidoreductase (EC 1.2.1.3, 1.1.1.70), encoded by NZ_CP036532_1_1265319_1264015 or NZ_CP036532_1_2038252_2039673 or NZ_CP036532_1_2249264_2247795 or NZ_CP036532_1_2904994_2906442 or NZ_CP036532_1_3110084_3108684 or NZ_CP036532_1_3247791_3246301 or NZ_CP036532_1_3283739_3282312 or NZ_CP036532_1_577735_579153 or NZ_CP036532_1_674118_675515. KEGG R02678; MetaNetX MNXR95744.
- H2O + NAD + 4-Aminobutanal -> 2 H+ + NADH + GABA in the cytosol. 4-aminobutanal:NAD+ 1-oxidoreductase (EC 1.2.1.3, 1.1.1.70), encoded by NZ_CP036532_1_1265319_1264015 or NZ_CP036532_1_2038252_2039673 or NZ_CP036532_1_2249264_2247795 or NZ_CP036532_1_2904994_2906442 or NZ_CP036532_1_3110084_3108684 or NZ_CP036532_1_3247791_3246301 or NZ_CP036532_1_3283739_3282312 or NZ_CP036532_1_577735_579153 or NZ_CP036532_1_674118_675515. KEGG R02549; MetaNetX MNXR95191.
- H2O + NAD + 2-Propyn-1-al <-> 2 H+ + NADH + Propynoate in the cytosol. 2-Propyn-1-al:NAD+ oxidoreductase (EC 1.2.1.3, 1.1.1.70), encoded by NZ_CP036532_1_1265319_1264015 or NZ_CP036532_1_2038252_2039673 or NZ_CP036532_1_2249264_2247795 or NZ_CP036532_1_2904994_2906442 or NZ_CP036532_1_3110084_3108684 or NZ_CP036532_1_3247791_3246301 or NZ_CP036532_1_3283739_3282312 or NZ_CP036532_1_577735_579153 or NZ_CP036532_1_674118_675515. KEGG R02940; MetaNetX MNXR107839.
- 2 H2O + NAD + Glucurone -> 3 H+ + NADH + D-Glucarate in the cytosol. D-Glucuronolactone:NAD+ oxidoreductase (EC 1.2.1.3, 1.1.1.70), encoded by NZ_CP036532_1_1265319_1264015 or NZ_CP036532_1_2038252_2039673 or NZ_CP036532_1_2249264_2247795 or NZ_CP036532_1_2904994_2906442 or NZ_CP036532_1_3110084_3108684 or NZ_CP036532_1_3247791_3246301 or NZ_CP036532_1_3283739_3282312 or NZ_CP036532_1_577735_579153 or NZ_CP036532_1_674118_675515. KEGG R02957; MetaNetX MNXR95753.
- H2O + NAD + 4-Trimethylammoniobutanal <-> 2 H+ + NADH + gamma-butyrobetaine in the cytosol. 4-Trimethylammoniobutanal:NAD+ 1-oxidoreductase (EC 1.2.1.47), encoded by NZ_CP036532_1_1265301_1263973 or NZ_CP036532_1_2038252_2039673 or NZ_CP036532_1_2249264_2247795 or NZ_CP036532_1_2904994_2906442 or NZ_CP036532_1_3110084_3108684 or NZ_CP036532_1_3247791_3246301 or NZ_CP036532_1_3283718_3282306 or NZ_CP036532_1_577735_579153 or NZ_CP036532_1_674118_675515 or NZ_CP036532_1_830646_829276. KEGG R03283; MetaNetX MNXR108074.
- H2O + NAD + Protocatechuatealdehyde <-> 2 H+ + NADH + Homoprotocatechuate in the cytosol. 3,4-Dihydroxyphenylacetaldehyde:NAD+ oxidoreductase (EC 1.2.1.3, 1.1.1.70), encoded by NZ_CP036532_1_1265328_1263973 or NZ_CP036532_1_2038273_2039709 or NZ_CP036532_1_2249264_2247795 or NZ_CP036532_1_2904994_2906442 or NZ_CP036532_1_3110084_3108684 or NZ_CP036532_1_3247791_3246301 or NZ_CP036532_1_3283739_3282312 or NZ_CP036532_1_577726_579150 or NZ_CP036532_1_674118_675515. KEGG R03300; MetaNetX MNXR94831.
- H2O + NAD + 3-Oxo-2-methylpropanoate <-> 2 H+ + NADH + Methylmalonate in the cytosol. (S)-Methylmalonate semialdehyde:NAD+ oxidoreductase (EC 1.2.1.3, 1.1.1.70), encoded by NZ_CP036532_1_1265319_1264015 or NZ_CP036532_1_2038252_2039673 or NZ_CP036532_1_2249264_2247795 or NZ_CP036532_1_2904994_2906442 or NZ_CP036532_1_3110084_3108684 or NZ_CP036532_1_3247791_3246301 or NZ_CP036532_1_3283739_3282312 or NZ_CP036532_1_577735_579153 or NZ_CP036532_1_674118_675515.
- H2O + NAD + Imidazole acetaldehyde <-> 2 H+ + NADH + 4-Imidazoleacetate in the cytosol. Imidazole acetaldehyde:NAD+ oxidoreductase (EC 1.2.1.3, 1.1.1.70), encoded by NZ_CP036532_1_1265319_1264015 or NZ_CP036532_1_2038252_2039673 or NZ_CP036532_1_2249264_2247795 or NZ_CP036532_1_2904994_2906442 or NZ_CP036532_1_3110084_3108684 or NZ_CP036532_1_3247791_3246301 or NZ_CP036532_1_3283739_3282312 or NZ_CP036532_1_577735_579153 or NZ_CP036532_1_674118_675515. KEGG R04065; MetaNetX MNXR95745.
- H2O + NAD + 3alpha,7alpha-Dihydroxy-5beta-cholestan-26-al <-> 2 H+ + NADH + 3alpha,7alpha-Dihydroxy-5beta-cholestanate in the cytosol. 3alpha,7alpha-Dihydroxy-5beta-cholestan-26-al:NAD+ oxidoreductase (EC 1.2.1.3, 1.1.1.70), encoded by NZ_CP036532_1_1265319_1264015 or NZ_CP036532_1_2038252_2039673 or NZ_CP036532_1_2249264_2247795 or NZ_CP036532_1_2904994_2906442 or NZ_CP036532_1_3110084_3108684 or NZ_CP036532_1_3247791_3246301 or NZ_CP036532_1_3283739_3282312 or NZ_CP036532_1_577735_579153 or NZ_CP036532_1_674118_675515. KEGG R04506; MetaNetX MNXR108934.
- H2O + NAD + 3,4-Dihydroxymandelaldehyde <-> 2 H+ + NADH + Dihydroxymandelic acid in the cytosol. 3,4-Dihydroxymandelaldehyde:NAD+ oxidoreductase (EC 1.2.1.3, 1.1.1.70), encoded by NZ_CP036532_1_1265328_1263973 or NZ_CP036532_1_2038273_2039709 or NZ_CP036532_1_2249264_2247795 or NZ_CP036532_1_2904994_2906442 or NZ_CP036532_1_3110084_3108684 or NZ_CP036532_1_3247791_3246301 or NZ_CP036532_1_3283718_3282306 or NZ_CP036532_1_577735_579153 or NZ_CP036532_1_674118_675515. KEGG R04882; MetaNetX MNXR109188.
- H2O + NAD + 3-Methoxy-4-hydroxyphenylglycolaldehyde <-> 2 H+ + NADH + Vanillylmandelic acid in the cytosol. 3-Methoxy-4-hydroxyphenylglycolaldehyde:NAD+ oxidoreductase (EC 1.2.1.3, 1.1.1.70), encoded by NZ_CP036532_1_1265328_1263973 or NZ_CP036532_1_2038273_2039709 or NZ_CP036532_1_2249264_2247795 or NZ_CP036532_1_2904994_2906442 or NZ_CP036532_1_3110084_3108684 or NZ_CP036532_1_3247791_3246301 or NZ_CP036532_1_3283718_3282306 or NZ_CP036532_1_577735_579153 or NZ_CP036532_1_674118_675515. KEGG R04891; MetaNetX MNXR109196.
- H2O + NAD + 5-Hydroxyindoleacetaldehyde <-> 2 H+ + NADH + 5-Hydroxyindoleacetate in the cytosol. 5-Hydroxyindoleacetaldehyde:NAD+ oxidoreductase (EC 1.2.1.3, 1.1.1.70), encoded by NZ_CP036532_1_1265319_1264015 or NZ_CP036532_1_2038252_2039673 or NZ_CP036532_1_2249264_2247795 or NZ_CP036532_1_2904994_2906442 or NZ_CP036532_1_3110084_3108684 or NZ_CP036532_1_3247791_3246301 or NZ_CP036532_1_3283739_3282312 or NZ_CP036532_1_577735_579153 or NZ_CP036532_1_674118_675515. KEGG R04903; MetaNetX MNXR109205.
- H2O + NAD + N4-Acetylaminobutanal <-> 2 H+ + NADH + 4-Acetamidobutanoate in the cytosol. N4-Acetylaminobutanal:NAD+ oxidoreductase (EC 1.2.1.3, 1.1.1.70), encoded by NZ_CP036532_1_1265319_1264015 or NZ_CP036532_1_2038252_2039673 or NZ_CP036532_1_2249264_2247795 or NZ_CP036532_1_2904994_2906442 or NZ_CP036532_1_3110084_3108684 or NZ_CP036532_1_3247791_3246301 or NZ_CP036532_1_3283739_3282312 or NZ_CP036532_1_577735_579153 or NZ_CP036532_1_674118_675515. KEGG R05050; MetaNetX MNXR101805.
- H2O + NAD + 2-Chloroethanal <-> 2 H+ + NADH + Chloroacetic acid in the cytosol. Chloroacetaldehyde:NAD+ oxidoreductase (EC 1.2.1.3, 1.1.1.70), encoded by NZ_CP036532_1_1265319_1264015 or NZ_CP036532_1_2038252_2039673 or NZ_CP036532_1_2249264_2247795 or NZ_CP036532_1_2904994_2906442 or NZ_CP036532_1_3110084_3108684 or NZ_CP036532_1_3247791_3246301 or NZ_CP036532_1_3283739_3282312 or NZ_CP036532_1_577735_579153 or NZ_CP036532_1_674118_675515. KEGG R05286; MetaNetX MNXR109457.
- H2O + NAD + Perillaldehyde <-> 2 H+ + NADH + Perillic acid in the cytosol. Aldehyde:NAD+ oxidoreductase (EC 1.2.1.3, 1.1.1.70), encoded by NZ_CP036532_1_1265319_1264015 or NZ_CP036532_1_2038252_2039673 or NZ_CP036532_1_2249264_2247795 or NZ_CP036532_1_2904994_2906442 or NZ_CP036532_1_3110084_3108684 or NZ_CP036532_1_3247791_3246301 or NZ_CP036532_1_3283739_3282312 or NZ_CP036532_1_577735_579153 or NZ_CP036532_1_674118_675515. KEGG R06366; MetaNetX MNXR110183.
- H2O + NAD + octanal <-> 2 H+ + NADH + octanoate in the cytosol. 1-octanal dehydrogenase (NAD+) (EC 1.2.1.3, 1.1.1.70), encoded by NZ_CP036532_1_1265319_1264015 or NZ_CP036532_1_2038252_2039673 or NZ_CP036532_1_2249264_2247795 or NZ_CP036532_1_2904994_2906442 or NZ_CP036532_1_3110084_3108684 or NZ_CP036532_1_3247791_3246301 or NZ_CP036532_1_3283739_3282312 or NZ_CP036532_1_577735_579153 or NZ_CP036532_1_674118_675515. MetaNetX MNXR95760.
- H2O + NAD + 1-Octanal <-> 2 H+ + NADH + octanoate in the cytosol. fatty aldehyde dehydrogenase (EC 1.2.1.3, 1.1.1.70), encoded by NZ_CP036532_1_1265319_1264015 or NZ_CP036532_1_2038252_2039673 or NZ_CP036532_1_2249264_2247795 or NZ_CP036532_1_2904994_2906442 or NZ_CP036532_1_3110084_3108684 or NZ_CP036532_1_3247791_3246301 or NZ_CP036532_1_3283739_3282312 or NZ_CP036532_1_577735_579153 or NZ_CP036532_1_674118_675515.
- H2O + NAD + 3-Butyn-1-al <-> 2 H+ + NADH + 3-Butynoate in the cytosol. 3-Butyn-1-al:NAD+ oxidoreductase (EC 1.2.1.3, 1.1.1.70), encoded by NZ_CP036532_1_1265319_1264015 or NZ_CP036532_1_2038252_2039673 or NZ_CP036532_1_2249264_2247795 or NZ_CP036532_1_2904994_2906442 or NZ_CP036532_1_3110084_3108684 or NZ_CP036532_1_3247791_3246301 or NZ_CP036532_1_3283739_3282312 or NZ_CP036532_1_577735_579153 or NZ_CP036532_1_674118_675515.